Glycine biosynthesis in Halomonas eurihalina

Class: Amino-acid biosynthesis. Proteins placed by automatic annotation (unreviewed entries).

Sub-pathway: glycine from L-serine
Step 1 of 1: glycine hydroxymethyltransferase (EC 2.1.2.1). Genes: glyA (FZZ93_15240, A0A5D9CTS6), glyA (FZZ93_08110, A0A5D9DC24)
  (6R)-5,10-methylene-5,6,7,8-tetrahydrofolate + glycine + H2O = (6S)-5,6,7,8-tetrahydrofolate + L-serine [RHEA:15481]
